# Acarbose and validamycin biosynthesis - Flavobacterium arcticum
KEGG pathway fat00525
Organism: Flavobacterium arcticum (Prokaryotes > Bacteria > Bacteroidota > Flavobacterium)
Derived from the reference map by orthology, which does not show that the pathway is active here.
Class: Metabolism > Biosynthesis of other secondary metabolites

Reactions:
D-Glucose 1-phosphate => dTDP-glucose. dTTP + D-Glucose 1-phosphate <=> Diphosphate + dTDP-glucose (R02328, EC 2.7.7.24). Catalysed by glucose-1-phosphate thymidylyltransferase: rfbA (DVK85_05340), DVK85_05545.
dTDP-glucose => dTDP-4-oxo-6-deoxy-D-glucose. dTDP-glucose <=> dTDP-4-oxo-6-deoxy-D-glucose + H2O (R06513, EC 4.2.1.46). Catalysed by dTDP-glucose 4,6-dehydratase: rfbB (DVK85_05335), DVK85_05400.
